Organism: Arachis ipaensis

Inferred computationally, by protein orthology, from the curated rice pathway; names of forms and residue numbers follow that pathway's proteins.

Steps (the source gives no order; links and order are inferred where one step's product is used by another):

Step 1: (1->4)-beta-D-glucan + UDP-xyl -> GXGG xyloglucan + UDP
Inputs: (1->4)-beta-D-glucan + UDP-Xyl
Outputs: GXGG xyloglucan + UDP
Compartment: Golgi lumen
Where:
  UDP-Xyl = UDP-alpha-D-xylose(2-)
  GXGG xyloglucan = GXGG xylogulcan
Followed by: step 2

Step 2: UDP-xyl + GXGG xyloglucan -> XXXG xyloglucan + UDP
Inputs: 2 UDP-Xyl + GXGG xyloglucan
Outputs: XXXG xyloglucan + 2 H+ + 2 UDP
Compartment: Golgi lumen
Enzyme or catalyst: Xyloglucan Xylosyl transferase, xyloglucan 6-xylosyltransferase activity (EC 2.4.2.39)
Where:
  XXXG xyloglucan = XXXG xylogulcan
  Xyloglucan Xylosyl transferase = any of Araip.L0D82, Araip.WPE0Z

Step 3: XLLG xyloglucan + GDP-fuc -> XLFG xyloglucan + GDP
Inputs: XLLG xyloglucan + GDP-Fuc
Outputs: XLFG xyloglucan + GDP + H+
Compartment: Golgi lumen
Enzyme or catalyst: Homologues of alpha-1,2-fucosyltransferase (LOC_Os02g52630), 3-galactosyl-N-acetylglucosaminide 4-alpha-L-fucosyltransferase activity (EC 2.4.1.65)
Where:
  XLLG xyloglucan = XLLG xylogulcan
  GDP-Fuc = GDP-beta-L-fucose(2-)
  XLFG xyloglucan = XLFG xylogulcan
  Homologues of alpha-1,2-fucosyltransferase (LOC_Os02g52630) = any of Araip.GJ2VW, Araip.R7UJS, Araip.F5HBK

Participating genes (5): Araip.F5HBK, Araip.GJ2VW, Araip.L0D82, Araip.R7UJS, Araip.WPE0Z

Name of the pathway: Xyloglucan biosynthesis
Plant Reactome R-AIP-5655101; GO: xyloglucan biosynthetic process (GO:0009969)

Parent pathway: Carbohydrate metabolism